A KEGG organism pathway
Organism: Mariniflexile litorale (Prokaryotes > Bacteria > Bacteroidota > Mariniflexile)
Genes are placed on KEGG's reference pathway by orthology. The organism may not use every step.
Only part of this genome's gene assignments is listed here.

[Reactions]
- Chloroacetaldehyde => Chloroacetic acid. Chloroacetaldehyde + NAD+ + H2O <=> Chloroacetic acid + NADH + H+ (R05286, EC 1.2.1.3). Catalysed by aldehyde dehydrogenase (NAD+): QLS71_017110.
- Chloroacetic acid => Glycolate. Chloroacetic acid + H2O <=> Glycolate + Hydrochloric acid (R05287, EC 3.8.1.2). Catalysed by 2-haloacid dehalogenase: QLS71_014605.
- trans-3-Chloroallyl aldehyde => trans-3-Chloroacrylic acid. trans-3-Chloroallyl aldehyde + H2O <=> trans-3-Chloroacrylic acid + 2 H+ (R05237, EC 1.2.1.3). Catalysed by aldehyde dehydrogenase (NAD+): QLS71_017110.
- cis-3-Chloroallyl aldehyde => cis-3-Chloroacrylic acid. cis-3-Chloroallyl aldehyde + H2O <=> cis-3-Chloroacrylic acid + 2 H+ (R05238, EC 1.2.1.3). Catalysed by aldehyde dehydrogenase (NAD+): QLS71_017110.

This pathway is Chloroalkane and chloroalkene degradation - Mariniflexile litorale.
KEGG pathway mlil00625
Class: Metabolism > Xenobiotics biodegradation and metabolism
